AGORA2 Pseudomonas fluorescens Pf 5: Cell wall biosynthesis
Organism: Pseudomonas fluorescens Pf 5
36 reactions and 25 genes.
Reactions are grouped by the subsystem they have in other AGORA2 strains.

reaction | equation | compartment | EC | gene rule | PMID
ETHAAL: Ethanolamine ammonia-lyase | Ethanolamine → Acetaldehyde + Ammonium | cytoplasm | 4.3.1.7 | PFL_RS27750 or PFL_RS27745 or PFL_RS27755 | -
G1PACT: glucosamine-1-phosphate N-acetyltransferase | Acetyl-CoA + D-Glucosamine 1-phosphate → N-Acetyl-D-glucosamine 1-phosphate + CoA + H+ | cytoplasm | 2.3.1.157 | 220664.5.6344_5_4.peg | -
GLNSP1: glutamine synthetase (uaaAgld) | ATP + Ammonium + Undecaprenyl-diphospho-N-acetylmuramoyl-(N-acetylglucosamine)-L-alanyl-D-glutamyl-L-lysyl-D-alanyl-D-alanine → ADP + H+ + phosphate + Undecaprenyl-diphospho-N-acetylmuramoyl-(N-acetylglucosamine)-L-alanyl-D-glutaminyl-L-lysyl-D-alanyl-D-alanine | cytoplasm | 6.3.1.2 | PFL_RS01970 | -
HDG3PACT: Hexadecanoyl(palmitoyl)-glycerol-3-phosphate O-acyltransferase | Glycerol 3-phosphate + fa6coa,Iso-C16:0 CoA Isohexadecanoyl-CoA ⇌ 1-hexadecanoyl-sn-glycerol 3-phosphate + CoA | cytoplasm | - | PFL_RS05885 or (PFL_RS28690 and PFL_RS09030) | -
PGAMT: phosphoglucosamine mutase | D-Glucosamine 1-phosphate ⇌ D-Glucosamine 6-phosphate | cytoplasm | 5.4.2.10 | 220664.5.859_3.peg | -
SGAT: Stearoyl-glycerol-3-phosphate O-acyltransferase | Glycerol 3-phosphate + Stearoyl-CoA (n-C18:0CoA) → 1-octadecanoyl-sn-glycerol 3-phosphate + CoA | cytoplasm | - | PFL_RS05885 or (PFL_RS09030 and PFL_RS28690) | -
TDG3PACT: Tetradecanoyl-CoA(myristoyl)-glycerol-3-phosphate O-acyltransferase | Glycerol 3-phosphate + Tetradecanoyl-CoA (n-C14:0CoA) ⇌ 1-tetradecanoyl-sn-glycerol 3-phosphate + CoA | cytoplasm | - | PFL_RS05885 or (PFL_RS09030 and PFL_RS28690) | -
TDPDRE: DTDP-4-Dehydrorhamnose 3, 5-Epimerase | dTDP-4-dehydro-6-deoxy-alpha-D-glucose(2-) → dTDP-4-dehydro-6-deoxy-L-mannose(2-) | cytoplasm | 5.1.3.13 | PFL_RS01555 | -
TECA5S140: myristoyl-lipoteichoic acid synthesis (n=24), linked, N-acetylglucosamine substituted | Myristoyllipoteichoic acid (n=24), linked, unsubstituted + 24 UDP-N-acetyl-alpha-D-glucosamine(2-) ⇌ 24 H+ + Myristoyllipoteichoic acid (n=24), linked, N-acetyl-D-glucosamine + 24 UDP | cytoplasm | 2.7.8.- | PFL_RS21855 | -
TECA5S160: palmitoyl-lipoteichoic acid synthesis (n=24), linked, N-acetylglucosamine substituted | Palmitoyllipoteichoic acid (n=24), linked, unsubstituted + 24 UDP-N-acetyl-alpha-D-glucosamine(2-) ⇌ 24 H+ + Palmitoyllipoteichoic acid (n=24), linked, N-acetyl-D-glucosamine + 24 UDP | cytoplasm | 2.7.8.- | PFL_RS21855 | -
TECA5S180: stearoyl-lipoteichoic acid synthesis (n=24), linked, N-acetylglucosamine substituted | Stearoyllipoteichoic acid (n=24), linked, unsubstituted + 24 UDP-N-acetyl-alpha-D-glucosamine(2-) ⇌ 24 H+ + Stearoyllipoteichoic acid (n=24), linked, N-acetyl-D-glucosamine + 24 UDP | cytoplasm | 2.7.8.- | PFL_RS21855 | -
TECA5SAI15: anteisopentadecanoyl-lipoteichoic acid synthesis (n=24), linked, N-acetylglucosamine substituted | Anteisopentadecanoyllipoteichoic acid (n=24), linked, unsubstituted + 24 UDP-N-acetyl-alpha-D-glucosamine(2-) ⇌ Anteisopentadecanoyllipoteichoic acid (n=24), linked, N-acetyl-D-glucosamine + 24 H+ + 24 UDP | cytoplasm | 2.7.8.- | PFL_RS21855 | -
TECA5SAI17: anteisoheptadecanoyl-lipoteichoic acid synthesis (n=24), linked, N-acetylglucosamine substituted | Anteisoheptadecanoyllipoteichoic acid (n=24), linked, unsubstituted + 24 UDP-N-acetyl-alpha-D-glucosamine(2-) ⇌ Anteisoheptadecanoyllipoteichoic acid (n=24), linked, N-acetyl-D-glucosamine + 24 H+ + 24 UDP | cytoplasm | 2.7.8.- | PFL_RS21855 | -
TECA5SI14: isotetradecanoyl-lipoteichoic acid synthesis (n=24), linked, N-acetylglucosamine substituted | Isotetradecanoyllipoteichoic acid (n=24), linked, unsubstituted + 24 UDP-N-acetyl-alpha-D-glucosamine(2-) ⇌ 24 H+ + Isotetradecanoyllipoteichoic acid (n=24), linked, N-acetyl-D-glucosamine + 24 UDP | cytoplasm | 2.7.8.- | PFL_RS21855 | -
TECA5SI15: isopentadecanoyl-lipoteichoic acid synthesis (n=24), linked, N-acetylglucosamine substituted | Isopentadecanoyllipoteichoic acid (n=24), linked, unsubstituted + 24 UDP-N-acetyl-alpha-D-glucosamine(2-) ⇌ 24 H+ + Isopentadecanoyllipoteichoic acid (n=24), linked, N-acetyl-D-glucosamine + 24 UDP | cytoplasm | 2.7.8.- | PFL_RS21855 | -
TECA5SI16: isohexadecanoyl-lipoteichoic acid synthesis (n=24), linked, N-acetylglucosamine substituted | Isohexadecanoyllipoteichoic acid (n=24), linked, unsubstituted + 24 UDP-N-acetyl-alpha-D-glucosamine(2-) ⇌ 24 H+ + Isohexadecanoyllipoteichoic acid (n=24), linked, N-acetyl-D-glucosamine + 24 UDP | cytoplasm | 2.7.8.- | PFL_RS21855 | -
TECA5SI17: isoheptadecanoyl-lipoteichoic acid synthesis (n=24), linked, N-acetylglucosamine substituted | Isoheptadecanoyllipoteichoic acid (n=24), linked, unsubstituted + 24 UDP-N-acetyl-alpha-D-glucosamine(2-) ⇌ 24 H+ + Isoheptadecanoyllipoteichoic acid (n=24), linked, N-acetyl-D-glucosamine + 24 UDP | cytoplasm | 2.7.8.- | PFL_RS21855 | -
TECAAE: Teichoic acid D-alanine substituted export | Peptidoglycan polymer (n-1 subunits) + Prenol-45n teichoic acid-alanine substituted ⇌ glycerol teichoic acid (n=45), linked, D-ala substituted + Undecaprenyl phosphate | cytoplasm | - | unknown gene and (PFL_RS27850 or PFL_RS10240 or PFL_RS10235) | -
ACGAMT: UDP-N-acetylglucosamine:undecaprenylphosphate N-acetylglucosamine -1-phosphate transferase | UDP-N-acetyl-alpha-D-glucosamine(2-) + Undecaprenyl phosphate → UMP + Undecaprenyl diphospho N-acetyl-glucosamine | cytoplasm | 2.7.8.33 | PFL_RS21855 | -
PAPPT2: phospho-N-acetylmuramoyl-pentapeptide-transferase (gamma-glutamate) | UDP-N-acetylmuramoyl-L-alanyl-gamma-D-glutamyl-L-lysyl-D-alanyl-D-alanine + Undecaprenyl phosphate → Undecaprenyl-diphospho-N-acetylmuramoyl-L-alanyl-gamma-D-glutamyl-L-lysyl-D-alanyl-D-alanine + UMP | cytoplasm | 2.7.8.13 | PFL_RS25760 | -
UAGPT2: UDP-N-acetylglucosamine-N-acetylmuramyl-(pentapeptide)pyrophosphoryl-undecaprenol N-acetylglucosamine transferase | Undecaprenyl-diphospho-N-acetylmuramoyl-L-alanyl-gamma-D-glutamyl-L-lysyl-D-alanyl-D-alanine + UDP-N-acetyl-alpha-D-glucosamine(2-) → H+ + Undecaprenyl-diphospho-N-acetylmuramoyl-(N-acetylglucosamine)-L-alanyl-gamma-D-glutamyl-L-lysyl-D-alanyl-D-alanine + UDP | cytoplasm | 2.4.1.227 | PFL_RS25745 | -
GLNSP2: glutamine synthetase (uaaGgla) | ATP + Ammonium + Undecaprenyl-diphospho-N-acetylmuramoyl-(N-acetylglucosamine)-L-alanyl-gamma-D-glutamyl-L-lysyl-D-alanyl-D-alanine → ADP + H+ + phosphate + Undecaprenyl-diphospho-N-acetylmuramoyl-(N-acetylglucosamine)-L-alanyl-D-isoglutaminyl-L-lysyl-D-alanyl-D-alanine | cytoplasm | 6.3.1.2 | PFL_RS01970 | -
PAPPT3: phospho-N-acetylmuramoyl-pentapeptide-transferase (meso-2,6-diaminopimelate) | Undecaprenyl phosphate + UDP-N-acetylmuramoyl-L-alanyl-D-glutamyl-meso-2,6-diaminopimeloyl-D-alanyl-D-alanine → Undecaprenyl-diphospho-N-acetylmuramoyl-L-alanyl-D-glutamyl-meso-2,6-diaminopimeloyl-D-alanyl-D-alanine + UMP | cytoplasm | 2.7.8.13 | PFL_RS25760 | -
UAGPT3: UDP-N-acetylglucosamine-N-acetylmuramyl-(pentapeptide)pyrophosphoryl-undecaprenol N-acetylglucosamine transferase | UDP-N-acetyl-alpha-D-glucosamine(2-) + Undecaprenyl-diphospho-N-acetylmuramoyl-L-alanyl-D-glutamyl-meso-2,6-diaminopimeloyl-D-alanyl-D-alanine → H+ + Undecaprenyl-diphospho-N-acetylmuramoyl-(N-acetylglucosamine)-L-ala-D-glu-meso-2,6-diaminopimeloyl-D-ala-D-ala + UDP | cytoplasm | 2.4.1.227 | PFL_RS25745 | -
GLNSP3: glutamine synthetase (uaagmda) | ATP + Ammonium + Undecaprenyl-diphospho-N-acetylmuramoyl-(N-acetylglucosamine)-L-ala-D-glu-meso-2,6-diaminopimeloyl-D-ala-D-ala → ADP + H+ + phosphate + Undecaprenyl-diphospho-N-acetylmuramoyl-(N-acetylglucosamine)-L-alanyl-D-glutaminyl-meso-2,6-diaminopimeloyl-D-alanyl-D-alanine | cytoplasm | 6.3.1.2 | PFL_RS01970 | -
PEPGLY: Peptidoglycan subunit synthesis | Peptidoglycan polymer (n-1 subunits) + H+ + Undecaprenyl-diphospho-N-acetylmuramoyl-(N-acetylglucosamine)-L-ala-D-glu-meso-2,6-diaminopimeloyl-D-ala-D-ala → Peptidoglycan polymer (n subunits) + CO2 + Undecaprenyl diphosphate | cytoplasm | - | PFL_RS02260 or PFL_RS26695 | -
UDCPDP: undecaprenyl-diphosphatase | H2O + Undecaprenyl diphosphate → H+ + phosphate + Undecaprenyl phosphate | cytoplasm | 3.6.1.27 | PFL_RS15740 | -
TECAGE: Teichoic acid glucose substituted export | Peptidoglycan polymer (n-1 subunits) + Prenol-45n teichoic acid-glucose substituted ⇌ glycerol teichoic acid (n=45), linked, glucose substituted + Undecaprenyl phosphate | cytoplasm | - | (PFL_RS10235 or PFL_RS10240 or PFL_RS27850) and unknown gene | -
TECAUE: Teichoic acid unsubstituted export | Peptidoglycan polymer (n-1 subunits) + Prenol-45n teichoic acid ⇌ glycerol teichoic acid (n=45), linked, unsubstituted + Undecaprenyl phosphate | cytoplasm | - | (PFL_RS10240 or PFL_RS27850 or PFL_RS10235) and unknown gene | -
UAPGR: UDP-N-acetylenolpyruvoylglucosamine reductase | H+ + NADPH + UDP-N-acetyl-3-O-(1-carboxyvinyl)-D-glucosamine → NADP+ + UDP-N-acetylmuramate | cytoplasm | 1.1.1.158 | PFL_RS08975 | -
UAMAS: UDP-N-acetylmuramoyl-L-alanine synthetase | L-alanine + ATP + UDP-N-acetylmuramate → ADP + H+ + phosphate + UDP-N-acetylmuramoyl-L-alanine | cytoplasm | 6.3.2.8 | PFL_RS25740 | -
UAMAGS: UDP-N-acetylmuramoyl-L-alanyl-D-glutamate synthetase | ATP + D-Glutamate + UDP-N-acetylmuramoyl-L-alanine → ADP + H+ + phosphate + UDP-N-acetylmuramoyl-L-alanyl-D-glutamate | cytoplasm | 6.3.2.9 | PFL_RS25755 | -
UAAGDS: UDP-N-acetylmuramoyl-L-alanyl-D-glutamyl-meso-2,6-diaminopimelate synthetase | meso-2,6-Diaminoheptanedioate + ATP + UDP-N-acetylmuramoyl-L-alanyl-D-glutamate → ADP + H+ + phosphate + UDP-N-acetylmuramoyl-L-alanyl-D-gamma-glutamyl-meso-2,6-diaminopimelate | cytoplasm | 6.3.2.13 | PFL_RS25770 | -
UGMDDS: UDP-N-acetylmuramoyl-L-alanyl-D-glutamyl-meso-2,6-diaminopimeloyl-D-alanyl-D-alanine synthetase | D-Alanyl-D-alanine + ATP + UDP-N-acetylmuramoyl-L-alanyl-D-gamma-glutamyl-meso-2,6-diaminopimelate → ADP + H+ + phosphate + UDP-N-acetylmuramoyl-L-alanyl-D-glutamyl-meso-2,6-diaminopimeloyl-D-alanyl-D-alanine | cytoplasm | 6.3.2.15 | - | -
UDCPDPS: Undecaprenyl diphosphate synthase | Farnesyl diphosphate + 8 Isopentenyl diphosphate → 8 Diphosphate + Undecaprenyl diphosphate | cytoplasm | 2.5.1.31 | PFL_RS05980 | -
URFGTT | 2-Octaprenyl-6-methoxy-1,4-benzoquinone + S-Adenosyl-L-methionine → 2-Octaprenyl-3-methyl-6-methoxy-1,4-benzoquinone + S-Adenosyl-L-homocysteine + H+ | cytoplasm | 2.1.1.- | 220664.5.436_13.peg | -

Genes: PFL_RS21855, PFL_RS27750, PFL_RS27745, PFL_RS27755, 220664.5.6344_5_4.peg, PFL_RS01970, PFL_RS05885, PFL_RS28690, PFL_RS09030, PFL_RS25760, PFL_RS02260, PFL_RS26695, 220664.5.859_3.peg, PFL_RS01555, PFL_RS27850, PFL_RS10240, PFL_RS10235, PFL_RS25770, PFL_RS25745, PFL_RS25755, PFL_RS25740, PFL_RS08975, PFL_RS15740, PFL_RS05980, 220664.5.436_13.peg